# Protein biosynthesis > organelle machinery > mitochondrial ribosome > mitochondrial ribosome-associated proteins > regulatory protein (PPR336)

Organism: Daucus carota
Source: MapMan bin assignment (PLAZA 5.0)

Genes assigned to this bin (1):
- DCAR_004206

Identifier: 17.7.1.3.2
Parent bin: Protein biosynthesis > organelle machinery > mitochondrial ribosome > mitochondrial ribosome-associated proteins
